Malonyl-CoA biosynthesis in Chromatium okenii

Class: Lipid metabolism. Proteins placed by automatic annotation (unreviewed entries).

Sub-pathway: malonyl-CoA from acetyl-CoA
Step 1 of 1: biotin carboxylase (EC 6.3.4.14). Genes: accC (CXB77_06345, A0A2S7XRV4), accC (CXB77_03365, A0A2S7XU00)
  N(6)-biotinyl-L-lysyl-[protein] + hydrogencarbonate + ATP = N(6)-carboxybiotinyl-L-lysyl-[protein] + ADP + phosphate + H(+) [RHEA:13501]
Step 1 of 1: acetyl-CoA carboxytransferase (EC 2.1.3.15). Genes: accD (CXB77_12485, A0A2S7XPV1), accA (CXB77_07020, A0A2S7XTH4)
  N(6)-carboxybiotinyl-L-lysyl-[protein] + acetyl-CoA = N(6)-biotinyl-L-lysyl-[protein] + malonyl-CoA [RHEA:54728]
